MapMan bin: Protein homeostasis > ubiquitin-proteasome system > N-degron pathways > Arg/N-degron pathway > Arg/N-recognin activities
Species: Brassica rapa
Database: MapMan bin assignment (PLAZA 5.0)
Identifier: 19.2.1.2.2
Parent bin: Protein homeostasis > ubiquitin-proteasome system > N-degron pathways > Arg/N-degron pathway
Child terms with annotated genes: Protein homeostasis > ubiquitin-proteasome system > N-degron pathways > Arg/N-degron pathway > Arg/N-recognin activities > type-I-residues E3 ubiquitin ligase (PRT6) (3); Protein homeostasis > ubiquitin-proteasome system > N-degron pathways > Arg/N-degron pathway > Arg/N-recognin activities > type-II-residues E3 ubiquitin ligase (PRT1) (2)

Protein homeostasis > ubiquitin-proteasome system > N-degron pathways > Arg/N-degron pathway > Arg/N-recognin activities > type-I-residues E3 ubiquitin ligase (PRT6) (3):
BraA03t09453Z, BraA02t04715Z, BraA10t45363Z

Protein homeostasis > ubiquitin-proteasome system > N-degron pathways > Arg/N-degron pathway > Arg/N-recognin activities > type-II-residues E3 ubiquitin ligase (PRT1) (2):
BraA03t13524Z, BraA07t28528Z
